Hormone signaling - Cryptococcus tetragattii
KEGG pathway cteg04081
Organism: Cryptococcus tetragattii (Eukaryotes > Fungi > Basidiomycetes > Tremellomycetes)
Projected from a reference pathway through KEGG orthologs, so not all of it need apply to this organism.
Class: Environmental Information Processing > Signaling molecules and interaction

[Interactions and regulation (reference wiring, genes placed by orthology)]
- 3',5'-Cyclic AMP activates I308_101336/I308_104933.
- I308_100578 activates I308_104225.

[Genes]
- I308_101336 (91988194): protein kinase A [K04345; EC 2.7.11.11]
- I308_104933 (91991789): protein kinase A [K04345; EC 2.7.11.11]
- I308_104225 (91991081): (RefSeq) GTP-binding protein rhoA [K04513]
- I308_100578 (91987436): (RefSeq) guanine nucleotide-binding protein subunit beta [K04536]
- I308_102802 (91989658): (RefSeq) uncharacterized protein [K04630]
- I308_104585 (91991441): (RefSeq) guanine nucleotide-binding protein subunit alpha [K04630]
- I308_104507 (91991363): adiponectin receptor [K07297]
- I308_104535 (91991391): adiponectin receptor [K07297]
- I308_101457 (91988315): MFS transporter, MCT family, solute carrier family 16 (monocarboxylic acid transporters), member 10 [K08187]
